AGORA2 Collinsella aerofaciens ERR2230102: Pentose phosphate pathway
Organism: Collinsella aerofaciens ERR2230102
12 reactions and 14 genes.

1. Deoxyribokinase, EC 2.7.1.15
   ATP + 2-deoxy-D-ribose => 2-deoxy-D-ribose 5-phosphate(2-) + ADP + H+  (cytosol)
   Genes: ERR2230102.contigs.RAST.CDS.18

2. 2-Deoxy-D-ribose-5-phosphate acetaldehyde-lyase, EC 4.1.2.4
   2-deoxy-D-ribose 5-phosphate(2-) <=> Acetaldehyde + Glyceraldehyde 3-phosphate  (cytosol)
   Genes: ERR2230102.contigs.RAST.CDS.507

3. 2-dehydro-3-deoxy-D-gluconate-6-phosphate, EC 4.1.2.14
   2-Dehydro-3-deoxy-D-gluconate 6-phosphate <=> Glyceraldehyde 3-phosphate + Pyruvate  (cytosol)
   Genes: ERR2230102.contigs.RAST.CDS.290 and ERR2230102.contigs.RAST.CDS.290

4. Transaldolase, EC 2.2.1.2
   Glyceraldehyde 3-phosphate + Sedoheptulose 7-phosphate <=> D-Erythrose 4-phosphate + D-Fructose 6-phosphate  (cytosol)
   Genes: ERR2230102.contigs.RAST.CDS.759 or ERR2230102.contigs.RAST.CDS.721

5. Sedoheptulose 1,7-bisphosphate D-glyceraldehyde-3-phosphate-lyase, EC 4.1.2.13
   Sedoheptulose 1,7-bisphosphate <=> Dihydroxyacetone phosphate + D-Erythrose 4-phosphate  (cytosol)
   Genes: ERR2230102.contigs.RAST.CDS.333

6. Transketolase, EC 2.2.1.1
   D-Erythrose 4-phosphate + D-xylulose 5-phosphate(2-) <=> D-Fructose 6-phosphate + Glyceraldehyde 3-phosphate  (cytosol)
   Genes: (ERR2230102.contigs.RAST.CDS.1110 or ERR2230102.contigs.RAST.CDS.757) or (ERR2230102.contigs.RAST.CDS.758 or ERR2230102.contigs.RAST.CDS.1109)

7. Transketolase, EC 2.2.1.1
   alpha-D-Ribose 5-phosphate + D-xylulose 5-phosphate(2-) <=> Glyceraldehyde 3-phosphate + Sedoheptulose 7-phosphate  (cytosol)
   Genes: (ERR2230102.contigs.RAST.CDS.757 or ERR2230102.contigs.RAST.CDS.1110) or (ERR2230102.contigs.RAST.CDS.1109 or ERR2230102.contigs.RAST.CDS.758)

8. ATPSedoheptulose 7-phosphate 1-phosphotransferase, EC 2.7.1.11
   ATP + Sedoheptulose 7-phosphate => ADP + H+ + Sedoheptulose 1,7-bisphosphate  (cytosol)
   Genes: ERR2230102.contigs.RAST.CDS.1636

9. Ribokinase, EC 2.7.1.15
   ATP + D-ribose => ADP + H+ + alpha-D-Ribose 5-phosphate  (cytosol)
   Genes: ERR2230102.contigs.RAST.CDS.18

10. Phosphoribosylpyrophosphate Synthetase, EC 2.7.6.1
   ATP + alpha-D-Ribose 5-phosphate <=> AMP + H+ + 5-Phospho-alpha-D-ribose 1-diphosphate  (cytosol)
   Genes: ERR2230102.contigs.RAST.CDS.1087

11. Ribose-5-Phosphate Isomerase, EC 5.3.1.6
   alpha-D-Ribose 5-phosphate <=> D-ribulose 5-phosphate(2-)  (cytosol)
   Genes: ERR2230102.contigs.RAST.CDS.824

12. Ribulose 5-Phosphate 3-Epimerase, EC 5.1.3.1
   D-ribulose 5-phosphate(2-) <=> D-xylulose 5-phosphate(2-)  (cytosol)
   Genes: ERR2230102.contigs.RAST.CDS.1379

Genes: ERR2230102.contigs.RAST.CDS.18, ERR2230102.contigs.RAST.CDS.507, ERR2230102.contigs.RAST.CDS.290, ERR2230102.contigs.RAST.CDS.333, ERR2230102.contigs.RAST.CDS.1636, ERR2230102.contigs.RAST.CDS.1087, ERR2230102.contigs.RAST.CDS.1379, ERR2230102.contigs.RAST.CDS.824, ERR2230102.contigs.RAST.CDS.759, ERR2230102.contigs.RAST.CDS.721, ERR2230102.contigs.RAST.CDS.757, ERR2230102.contigs.RAST.CDS.1110, ERR2230102.contigs.RAST.CDS.1109, ERR2230102.contigs.RAST.CDS.758